23S rRNA modification in Candidatus Tremblaya princeps PCIT

Genome GCA_000219195.1 (Betaproteobacteria); 2 of 12 orthologous groups present.

- RlmE, 23S rRNA U2552 (ribose-2'-O)-methylase RlmE/FtsJ (COG0293; EC 2.1.1.166): TPPCIT_058 (AEI75122.1, 202 aa)
  uridine(2552) in 23S rRNA + S-adenosyl-L-methionine = 2'-O-methyluridine(2552) in 23S rRNA + S-adenosyl-L-homocysteine + H(+)
- RlmN, 23S rRNA A2503 and tRNA A37 adenine C2-methylase RlmN (COG0820; EC 2.1.1.192): TPPCIT_095 (AEI75150.1, 291 aa)
  (1) adenosine(2503) in 23S rRNA + 2 reduced [2Fe-2S]-[ferredoxin] + 2 S-adenosyl-L-methionine = 2-methyladenosine(2503) in 23S rRNA + 5'-deoxyadenosine + L-methionine + 2 oxidized [2Fe-2S]-[ferredoxin] + S-adenosyl-L-homocysteine. (2) adenosine(37) in tRNA + 2 reduced [2Fe-2S]-[ferredoxin] + 2 S-adenosyl-L-methionine = 2-methyladenosine(37) in tRNA + 5'-deoxyadenosine + L-methionine + 2 oxidized [2Fe-2S]-[ferredoxin] + S-adenosyl-L-homocysteine
Not found in this genome: RlmF (COG3129), RlmH (COG1576), RlmJ (COG2961), RlmK (COG1092), RlmL (COG0116), RlmM (COG2933), RlhA (COG0826), RluA (COG0564), MrnC (COG1939), YhaM (COG3481)
